Valine, leucine and isoleucine degradation in Faecalimonas umbilicata (metagenomic species pangenome msp_0111)
Subsystem of Gut microbiome atlas model msp_0111, a genome-scale metabolic model of Faecalimonas umbilicata (metagenomic species pangenome msp_0111). It holds 6 reactions.
The model file names no subsystems; reactions are grouped by the subsystem or pathway that their identifiers have in BiGG, VMH, KEGG or MetaCyc, so a group may be only a fragment of its pathway.

1. L-Leucine:2-oxoglutarate aminotransferase, EC 2.6.1.42, 2.6.1.6, 2.6.1.67
   2-Oxoglutarate + L-Leucine <=> L-Glutamate + 4MOP  (cytosol)

2. L-Valine:2-oxoglutarate aminotransferase, EC 2.6.1.42, 2.6.1.6
   2-Oxoglutarate + L-Valine <=> L-Glutamate + 3-Methyl-2-oxobutanoate  (cytosol)

3. L-Isoleucine:2-oxoglutarate aminotransferase, EC 2.6.1.42
   2-Oxoglutarate + L-Isoleucine <=> L-Glutamate + 3MOP  (cytosol)

4. Propanoyl-CoA:carbon-dioxide ligase (ADP-forming), EC 6.4.1.3
   ATP + Propionyl-CoA + H2CO3 => ADP + Phosphate + H+ + D-methylmalonyl-CoA  (cytosol)

5. (S)-Methylmalonate semialdehyde:NAD+ oxidoreductase, EC 1.2.1.3
   H2O + NAD + 3-Oxo-2-methylpropanoate => NADH + 2 H+ + Methylmalonate  (cytosol)

6. 3-Methylbutanoyl-CoA:(acceptor) 2,3-oxidoreductase, EC 1.3.99.3, 1.3.99.10
   FADH2 + Dimethylacryloyl-CoA => FAD + Isovaleryl-CoA  (cytosol)